Organism: Amborella trichopoda
Source: MapMan bin assignment (PLAZA 5.0)

Genes assigned to this bin (1):
- ATR1096G006

MapMan bin: Protein biosynthesis > organelle machinery > mitochondrial ribosome > small ribosomal subunit proteome > component mtRPS6
Identifier: 17.7.1.2.5
Parent bin: Protein biosynthesis > organelle machinery > mitochondrial ribosome > small ribosomal subunit proteome
